Organism: Paenibacillus donghaensis. Proteins placed by automatic annotation (unreviewed entries).

Sub-pathway: menaquinol from 1,4-dihydroxy-2-naphthoate
Step 2 of 2: demethylmenaquinone methyltransferase (EC 2.1.1.163). Genes: menG (B9T62_20225, A0A2Z2KVQ5)
  a 2-demethylmenaquinol + S-adenosyl-L-methionine = a menaquinol + S-adenosyl-L-homocysteine + H(+) [RHEA:42640]

Not placed at a step:
Member: futalosine hydrolase (EC 3.2.2.26). Genes: mqnB (B9T62_30180, A0A2Z2KWX1)
  futalosine + H2O = dehypoxanthine futalosine + hypoxanthine [RHEA:25904]
Member: aminodeoxyfutalosine synthase (EC 2.5.1.120). Genes: mqnE (B9T62_26245, A0A2Z2KIM1)
  3-[(1-carboxyvinyl)-oxy]benzoate + S-adenosyl-L-methionine + H2O = 6-amino-6-deoxyfutalosine + hydrogencarbonate + L-methionine + H(+) [RHEA:33075]
Member: cyclic dehypoxanthinyl futalosine synthase (EC 1.21.98.1). Genes: mqnC (B9T62_04120, A0A2Z2KJS0)
  dehypoxanthine futalosine + S-adenosyl-L-methionine = cyclic dehypoxanthinylfutalosinate + 5'-deoxyadenosine + L-methionine + H(+) [RHEA:33083]
Member: 5,8-dihydroxy-2-naphthoate synthase (EC 4.1.99.29). Genes: mqnD (B9T62_30185, A0A2Z2KRK0)
  cyclic dehypoxanthinylfutalosinate = 1,4-dihydroxy-6-naphthoate + dihydroxyacetone [RHEA:33087]
Member: chorismate dehydratase (EC 4.2.1.151). Genes: mqnA (B9T62_20210, A0A2Z2K8K1)
  chorismate = 3-[(1-carboxyvinyl)-oxy]benzoate + H2O [RHEA:40051]
Other members. Genes: B9T62_30005 (A0A2Z2KI75)

Pathway: menaquinone biosynthesis (quinol/quinone metabolism) in Paenibacillus donghaensis.
